One subsystem of EMBL GEMs Methyloferula stellata AR4 AR4T, a genome-scale metabolic model of Methyloferula stellata AR4 AR4T: 4 reactions and 6 genes.
The model file names no subsystems; reactions are grouped by the subsystem or pathway that their identifiers have in BiGG, VMH, KEGG or MetaCyc, so a group may be only a fragment of its pathway.

1. Gamma-hydroxybutyrate dehydrogenase (NADPH), EC 1.1.1.-, 1.1.1.
   H+ + Nicotinamide adenine dinucleotide phosphate - reduced + Succinic semialdehyde ⇌ Gamma-hydroxybutyrate + Nicotinamide adenine dinucleotide phosphate  (cytosol)
   Genes: WP_020175785.1

2. 3-oxoacid CoA-transferase (Succinyl-CoA: acetoacetate), EC 2.8.3.5
   Acetoacetate + Succinyl-CoA → Acetoacetyl-CoA + Succinate  (cytosol)
   Genes: WP_020173785.1 or (WP_020173785.1 and WP_026595423.1)

3. Pyruvate synthase
   Coenzyme A + Pyruvate + Ferredoxin (oxidized form 4:2) → Acetyl-CoA + CO2 + H+ + Ferredoxin (reduced form 4:2)  (cytosol)
   Genes: WP_083931454.1

4. Pyruvate,phosphate dikinase., EC 2.7.9.1
   ATP + Phosphate + Pyruvate → AMP + H+ + Phosphoenolpyruvate + Diphosphate  (cytosol)
   Genes: WP_020176441.1 or WP_020176621.1

Genes: WP_020175785.1, WP_020173785.1, WP_026595423.1, WP_083931454.1, WP_020176441.1, WP_020176621.1

Subsystem: Central Metabolism